Purine and Pyrimidine Biosynthesis in Rickettsia akari str Hartford
Subsystem of EMBL GEMs Rickettsia akari str Hartford, a genome-scale metabolic model of Rickettsia akari str Hartford. It holds 4 reactions and 1 gene.
The model file names no subsystems; reactions are grouped by the subsystem or pathway that their identifiers have in BiGG, VMH, KEGG or MetaCyc, so a group may be only a fragment of its pathway.

reaction | equation | compartment | EC | gene rule | PMID
CTPS2: CTP synthase (glutamine) | ATP + L-Glutamine + H2O + UTP → ADP + CTP + L-Glutamate + 2 H+ + Phosphate | cytosol | 6.3.4.2 | - | -
GK2: Guanylate kinase  GMPdATP | DATP + GMP ⇌ DADP + GDP | cytosol | 2.7.4.8 | WP_012150059.1 | -
OMPDC: Orotidine-5'-phosphate decarboxylase | H+ + Orotidine 5'-phosphate → CO2 + UMP | cytosol | 4.1.1.23 | - | -
ORPT: Orotate phosphoribosyltransferase | Orotidine 5'-phosphate + Diphosphate ⇌ Orotate + 5-Phospho-alpha-D-ribose 1-diphosphate | cytosol | 2.4.2.10 | - | -